MapMan bin: Photosynthesis > photophosphorylation > ATP synthase complex > membrane CF0 subcomplex > subunit b
Species: Solanum tuberosum
Database: MapMan bin assignment (Mercator4 v7, UniTato)
Identifier: 1.1.9.1.2
Parent bin: Photosynthesis > photophosphorylation > ATP synthase complex > membrane CF0 subcomplex

Genes assigned to this bin (1):
- Sotub09g017910
